One subsystem of AGORA2 Parasutterella excrementihominis YIT 11859, a genome-scale metabolic model of Parasutterella excrementihominis YIT 11859, version 2.01: 13 reactions and 10 genes.
Reactions are grouped by the subsystem they have in other AGORA2 strains.

1. 3,4-Dihydroxy-2-butanone-4-phosphate synthase, EC 4.1.99.12
   D-ribulose 5-phosphate(2-) -> 3,4-dihydroxy-2-butanone 4-phosphate + Formate + H+  (cytoplasm)
   Genes: 762966.3.820_6.peg

2. riboflavin synthase, EC 2.5.1.9
   4-(1-D-Ribitylamino)-5-aminouracil + 3,4-dihydroxy-2-butanone 4-phosphate -> 6,7-Dimethyl-8-(1-D-ribityl)lumazine + 2 H2O + phosphate  (cytoplasm)
   Genes: 762966.3.2181_9.peg

3. riboflavin synthase, EC 2.5.1.9
   2 6,7-Dimethyl-8-(1-D-ribityl)lumazine -> 4-(1-D-Ribitylamino)-5-aminouracil + Riboflavin  (cytoplasm)
   Genes: 762966.3.2182_10.peg

4. Riboflavin Kinase, EC 2.7.1.26
   ATP + Riboflavin -> ADP + FMN + H+  (cytoplasm)
   Genes: 762966.3.2073_17_19.peg

5. FMN Adenylyltransferase, EC 2.7.7.2
   ATP + FMN + H+ -> FAD + Diphosphate  (cytoplasm)
   Genes: 762966.3.2073_17_19.peg

6. GTP cyclohydrolase II, EC 3.5.4.25
   GTP + 3 H2O -> 2,5-Diamino-6-hydroxy-4-(5-phosphoribosylamino)-pyrimidine + Formate + 2 H+ + Diphosphate  (cytoplasm)
   Genes: 762966.3.820_6.peg

7. diaminohydroxyphosphoribosylaminopyrimidine deaminase, EC 3.5.4.26
   2,5-Diamino-6-hydroxy-4-(5-phosphoribosylamino)-pyrimidine + H2O + H+ -> 5-Amino-6-(5-phosphoribosylamino)uracil + Ammonium  (cytoplasm)
   Genes: g.3277.peg.1508 and g.3277.peg.1508

8. 5-amino-6-(5-phosphoribosylamino)uracil reductase, EC 1.1.1.193
   5-Amino-6-(5-phosphoribosylamino)uracil + H+ + NADPH -> 5-Amino-6-(5-phosphoribitylamino)uracil + NADP+  (cytoplasm)
   Genes: 762966.3.2183_2_5.peg

9. pyrimidine phosphatase, EC 3.1.3.-
   5-Amino-6-(5-phosphoribitylamino)uracil + H2O -> 4-(1-D-Ribitylamino)-5-aminouracil + phosphate  (cytoplasm)

10. GTP cyclohydrolase II (25drapp), EC 3.5.4.25
   GTP + 3 H2O -> 2,5-Diamino-6-(ribosylamino)-4-(3H)-pyrimidinone 5-phosphate + Formate + 2 H+ + Diphosphate  (cytoplasm)
   Genes: 762966.3.peg.820

11. diaminohydroxyphosphoribosylaminopryrimidine deaminase (25drapp), EC 3.5.4.26
   2,5-Diamino-6-(ribosylamino)-4-(3H)-pyrimidinone 5-phosphate + H2O + H+ -> 5-Amino-6-(5-phosphoribosylamino)uracil + Ammonium  (cytoplasm)
   Genes: 762966.3.2183_2_5.peg

12. GTP diphosphokinase, EC 2.7.6.5
   ATP + GTP -> AMP + Guanosine 3-diphosphate 5-triphosphate + H+  (cytoplasm)
   Genes: g.3277.peg.611 or g.3277.peg.1260

13. 5-Nucleotidase (dTMP), EC 3.1.3.35, 3.1.3.5, 3.1.3.89
   H2O + NMN -> phosphate + N-Ribosylnicotinamide  (cytoplasm)
   Genes: g.3277.peg.157

Genes: 762966.3.2183_2_5.peg, 762966.3.820_6.peg, g.3277.peg.1508, 762966.3.2073_17_19.peg, 762966.3.peg.820, g.3277.peg.611, g.3277.peg.1260, g.3277.peg.157, 762966.3.2181_9.peg, 762966.3.2182_10.peg

Subsystem: Vitamin B2 metabolism